FAD biosynthesis in Cerasibacillus quisquiliarum

Class: Cofactor biosynthesis. Proteins placed by automatic annotation (unreviewed entries).

Sub-pathway: FAD from FMN
Step 1 of 1: FAD synthase (EC 2.7.7.2); riboflavin kinase (EC 2.7.1.26). Genes: CQU01_07100 (A0A511UZC8)
  FMN + ATP + H(+) = FAD + diphosphate [RHEA:17237]
  riboflavin + ATP = FMN + ADP + H(+) [RHEA:14357]
